A KEGG organism pathway
Organism: Corynebacterium stationis (Prokaryotes > Bacteria > Actinomycetota > Corynebacterium)
Derived from the reference map by orthology, which does not show that the pathway is active here.

Reaction sequence 1:
(1) 5-Phospho-alpha-D-ribose 1-diphosphate + L-Glutamine => 5-Phosphoribosylamine. 5-Phosphoribosylamine + Diphosphate + L-Glutamate <=> L-Glutamine + 5-Phospho-alpha-D-ribose 1-diphosphate + H2O (R01072, EC 2.4.2.14). Catalysed by amidophosphoribosyltransferase: CSTAT_11120.
(2) 5-Phosphoribosylamine => 5'-Phosphoribosylglycinamide. ATP + 5-Phosphoribosylamine + Glycine <=> ADP + Orthophosphate + 5'-Phosphoribosylglycinamide (R04144, EC 6.3.4.13). Catalysed by phosphoribosylamine---glycine ligase: CSTAT_11205.
(3) 5'-Phosphoribosylglycinamide => 5'-Phosphoribosyl-N-formylglycinamide. 10-Formyltetrahydrofolate + 5'-Phosphoribosylglycinamide <=> Tetrahydrofolate + 5'-Phosphoribosyl-N-formylglycinamide (R04325, EC 2.1.2.2). Catalysed by phosphoribosylglycinamide formyltransferase 1: CSTAT_09330.
(4) 5'-Phosphoribosyl-N-formylglycinamide => 2-(Formamido)-N1-(5'-phosphoribosyl)acetamidine. ATP + 5'-Phosphoribosyl-N-formylglycinamide + L-Glutamine + H2O <=> ADP + Orthophosphate + 2-(Formamido)-N1-(5'-phosphoribosyl)acetamidine + L-Glutamate (R04463, EC 6.3.5.3). Catalysed by phosphoribosylformylglycinamidine synthase subunit PurS: CSTAT_11170; phosphoribosylformylglycinamidine synthase subunit PurQ / glutaminase: CSTAT_11165; phosphoribosylformylglycinamidine synthase subunit PurL: CSTAT_11160.
(5) 2-(Formamido)-N1-(5'-phosphoribosyl)acetamidine => Aminoimidazole ribotide. ATP + 2-(Formamido)-N1-(5'-phosphoribosyl)acetamidine <=> ADP + Orthophosphate + Aminoimidazole ribotide (R04208, EC 6.3.3.1). Catalysed by phosphoribosylformylglycinamidine cyclo-ligase: CSTAT_11115.
(6) Aminoimidazole ribotide => 5-Carboxyamino-1-(5-phospho-D-ribosyl)imidazole. ATP + Aminoimidazole ribotide + HCO3- <=> ADP + Orthophosphate + 5-Carboxyamino-1-(5-phospho-D-ribosyl)imidazole (R07404, EC 6.3.4.18). Catalysed by 5-(carboxyamino)imidazole ribonucleotide synthase: CSTAT_03200.
(7) 5-Carboxyamino-1-(5-phospho-D-ribosyl)imidazole <=> 1-(5-Phospho-D-ribosyl)-5-amino-4-imidazolecarboxylate (R07405, EC 5.4.99.18). Catalysed by 5-(carboxyamino)imidazole ribonucleotide mutase: CSTAT_03205.
(8) 1-(5-Phospho-D-ribosyl)-5-amino-4-imidazolecarboxylate <=> 1-(5'-Phosphoribosyl)-5-amino-4-(N-succinocarboxamide)-imidazole. ATP + 1-(5-Phospho-D-ribosyl)-5-amino-4-imidazolecarboxylate + L-Aspartate <=> ADP + Orthophosphate + 1-(5'-Phosphoribosyl)-5-amino-4-(N-succinocarboxamide)-imidazole (R04591, EC 6.3.2.6). Catalysed by phosphoribosylaminoimidazole-succinocarboxamide synthase: CSTAT_11195.
(9) 1-(5'-Phosphoribosyl)-5-amino-4-(N-succinocarboxamide)-imidazole <=> 1-(5'-Phosphoribosyl)-5-amino-4-imidazolecarboxamide. 1-(5'-Phosphoribosyl)-5-amino-4-(N-succinocarboxamide)-imidazole <=> Fumarate + 1-(5'-Phosphoribosyl)-5-amino-4-imidazolecarboxamide (R04559, EC 4.3.2.2). Catalysed by adenylosuccinate lyase: CSTAT_11200.
(10) 1-(5'-Phosphoribosyl)-5-amino-4-imidazolecarboxamide => 1-(5'-Phosphoribosyl)-5-formamido-4-imidazolecarboxamide. 10-Formyltetrahydrofolate + 1-(5'-Phosphoribosyl)-5-amino-4-imidazolecarboxamide <=> Tetrahydrofolate + 1-(5'-Phosphoribosyl)-5-formamido-4-imidazolecarboxamide (R04560, EC 2.1.2.3). Catalysed by phosphoribosylaminoimidazolecarboxamide formyltransferase / IMP cyclohydrolase: purH (CSTAT_09325).
(11) 1-(5'-Phosphoribosyl)-5-formamido-4-imidazolecarboxamide <=> IMP. IMP + H2O <=> 1-(5'-Phosphoribosyl)-5-formamido-4-imidazolecarboxamide (R01127, EC 3.5.4.10). Catalysed by phosphoribosylaminoimidazolecarboxamide formyltransferase / IMP cyclohydrolase: purH.

Reaction sequence 2:
(1) IMP => Xanthosine 5'-phosphate. IMP + NAD+ + H2O <=> Xanthosine 5'-phosphate + NADH + H+ (R01130, EC 1.1.1.205). Catalysed by IMP dehydrogenase: CSTAT_02770, CSTAT_02775.
(2) Xanthosine 5'-phosphate => GMP. ATP + Xanthosine 5'-phosphate + Ammonia <=> AMP + Diphosphate + GMP (R01230, EC 6.3.5.2). Catalysed by GMP synthase (glutamine-hydrolysing): CSTAT_02795. Alternatively: ATP + Xanthosine 5'-phosphate + L-Glutamine + H2O <=> AMP + Diphosphate + GMP + L-Glutamate (R01231, EC 6.3.5.2). Catalysed by GMP synthase (glutamine-hydrolysing): CSTAT_02795.
(3) GMP <=> GDP. ATP + GMP <=> ADP + GDP (R00332, EC 2.7.4.8). Catalysed by guanylate kinase: CSTAT_06900.
(4) GDP <=> GTP. ATP + GDP <=> ADP + GTP (R00330, EC 2.7.4.6). Catalysed by nucleoside-diphosphate kinase: CSTAT_10220.

Reaction sequence 3:
(1) IMP => N6-(1,2-Dicarboxyethyl)-AMP. GTP + IMP + L-Aspartate <=> GDP + Orthophosphate + N6-(1,2-Dicarboxyethyl)-AMP (R01135, EC 6.3.4.4). Catalysed by adenylosuccinate synthase: CSTAT_11705.
(2) N6-(1,2-Dicarboxyethyl)-AMP => AMP. N6-(1,2-Dicarboxyethyl)-AMP <=> Fumarate + AMP (R01083, EC 4.3.2.2). Catalysed by adenylosuccinate lyase: CSTAT_11200.
(3) AMP <=> ADP. ATP + AMP <=> 2 ADP (R00127, EC 2.7.4.3). Catalysed by adenylate kinase: CSTAT_02570.
(4) ADP <=> ATP. ATP + NDP <=> ADP + Nucleoside triphosphate (R00331, EC 2.7.4.6). Catalysed by nucleoside-diphosphate kinase: CSTAT_10220.

Reaction sequence 4:
(1) ADP => dADP. dADP + Thioredoxin disulfide + H2O <=> Thioredoxin + ADP (R02017, EC 1.17.4.1). Catalysed by ribonucleoside-diphosphate reductase alpha chain: CSTAT_10795; ribonucleoside-diphosphate reductase beta chain: CSTAT_10785.
(2) dADP <=> dATP. ATP + dADP <=> ADP + dATP (R01137, EC 2.7.4.6). Catalysed by nucleoside-diphosphate kinase: CSTAT_10220.
(3) New starting compound: GDP => dGDP. dGDP + Thioredoxin disulfide + H2O <=> GDP + Thioredoxin (R02019, EC 1.17.4.1). Catalysed by ribonucleoside-diphosphate reductase alpha chain: CSTAT_10795; ribonucleoside-diphosphate reductase beta chain: CSTAT_10785.
(4) dGDP <=> dGTP. ATP + dGDP <=> ADP + dGTP (R01857, EC 2.7.4.6). Catalysed by nucleoside-diphosphate kinase: CSTAT_10220.
(5) New starting compound: CDP => dCDP. dCDP + Thioredoxin disulfide + H2O <=> Thioredoxin + CDP (R02024, EC 1.17.4.1). Catalysed by ribonucleoside-diphosphate reductase alpha chain: CSTAT_10795; ribonucleoside-diphosphate reductase beta chain: CSTAT_10785.
(6) dCDP => dCTP. ATP + dCDP <=> ADP + dCTP (R02326, EC 2.7.4.6). Catalysed by nucleoside-diphosphate kinase: CSTAT_10220.
(7) New starting compound: UDP => dUDP. dUDP + Thioredoxin disulfide + H2O <=> Thioredoxin + UDP (R02018, EC 1.17.4.1). Catalysed by ribonucleoside-diphosphate reductase alpha chain: CSTAT_10795; ribonucleoside-diphosphate reductase beta chain: CSTAT_10785.
(8) dUDP => dUTP. ATP + dUDP <=> ADP + dUTP (R02331, EC 2.7.4.6). Catalysed by nucleoside-diphosphate kinase: CSTAT_10220.

Reaction sequence 5 (genes listed for only part of it):
(1) AMP => IMP. Reaction R00181. No gene is listed for this step.
(2) IMP => Inosine. IMP + H2O <=> Inosine + Orthophosphate (R01126, EC 3.1.3.5). Catalysed by 5'-nucleotidase: CSTAT_06120; 5'-nucleotidase: CSTAT_04380.
(3) From the substrate of step 1: AMP => Adenosine. AMP + H2O <=> Adenosine + Orthophosphate (R00183, EC 3.1.3.5). Catalysed by 5'-nucleotidase: CSTAT_06120; 5'-nucleotidase: CSTAT_04380.
(4) Adenosine => Inosine. Adenosine + H2O <=> Inosine + Ammonia (R01560, EC 3.5.4.4). Catalysed by adenosine deaminase: CSTAT_02985; purine-nucleoside/S-methyl-5'-thioadenosine phosphorylase / adenosine deaminase: CSTAT_04840.
(5) Inosine <=> Hypoxanthine. Inosine + Orthophosphate <=> Hypoxanthine + alpha-D-Ribose 1-phosphate (R01863, EC 2.4.2.1). Catalysed by purine-nucleoside/S-methyl-5'-thioadenosine phosphorylase / adenosine deaminase: CSTAT_04840.
(6) Hypoxanthine => Xanthine. Reaction R01768 or R01769. No gene is listed for this step.
(7) Xanthine => Urate. Reaction R02103 or R02107. No gene is listed for this step.

Reaction sequence 6 (genes listed for only part of it):
(1) GMP => Guanosine. GMP + H2O <=> Guanosine + Orthophosphate (R01227, EC 3.1.3.5). Catalysed by 5'-nucleotidase: CSTAT_06120; 5'-nucleotidase: CSTAT_04380.
(2) Guanosine <=> Guanine. Guanosine + Orthophosphate <=> Guanine + alpha-D-Ribose 1-phosphate (R02147, EC 2.4.2.1). Catalysed by purine-nucleoside/S-methyl-5'-thioadenosine phosphorylase / adenosine deaminase: CSTAT_04840.
(3) Guanine => Xanthine. Reaction R01676. No gene is listed for this step.
(4) Xanthine => Urate. Reaction R02103 or R02107. No gene is listed for this step.

Further reactions:
D-Ribose 5-phosphate => 5-Phospho-alpha-D-ribose 1-diphosphate. ATP + D-Ribose 5-phosphate <=> AMP + 5-Phospho-alpha-D-ribose 1-diphosphate (R01049, EC 2.7.6.1). Catalysed by ribose-phosphate pyrophosphokinase: CSTAT_08985.
1-(5'-Phosphoribosyl)-5-amino-4-imidazolecarboxamide <=> 5-Amino-4-imidazolecarboxyamide. 1-(5'-Phosphoribosyl)-5-amino-4-imidazolecarboxamide + Diphosphate <=> 5-Amino-4-imidazolecarboxyamide + 5-Phospho-alpha-D-ribose 1-diphosphate (R04378, EC 2.4.2.7). Catalysed by adenine phosphoribosyltransferase: CSTAT_06110.
AMP => Adenine. AMP + H2O <=> Adenine + D-Ribose 5-phosphate (R00182, EC 3.2.2.4). Catalysed by AMP nucleosidase: CSTAT_00875.
Hypoxanthine => IMP. IMP + Diphosphate <=> Hypoxanthine + 5-Phospho-alpha-D-ribose 1-diphosphate (R01132, EC 2.4.2.8). Catalysed by hypoxanthine phosphoribosyltransferase: CSTAT_11490.
dAMP <=> dADP. ATP + dAMP <=> ADP + dADP (R01547, EC 2.7.4.3). Catalysed by adenylate kinase: CSTAT_02570.
dAMP <=> Deoxyadenosine. dAMP + H2O <=> Deoxyadenosine + Orthophosphate (R02088, EC 3.1.3.5). Catalysed by 5'-nucleotidase: CSTAT_06120; 5'-nucleotidase: CSTAT_04380.
Deoxyadenosine => Deoxyinosine. Deoxyadenosine + H2O <=> Deoxyinosine + Ammonia (R02556, EC 3.5.4.4). Catalysed by adenosine deaminase: CSTAT_02985.
AMP <=> Adenine. AMP + Diphosphate <=> Adenine + 5-Phospho-alpha-D-ribose 1-diphosphate (R00190, EC 2.4.2.7). Catalysed by adenine phosphoribosyltransferase: CSTAT_06110.
Inosine => Hypoxanthine. Inosine + H2O <=> Hypoxanthine + D-Ribose (R01770, EC 3.2.2.1, 3.2.2.2). Catalysed by purine nucleosidase: CSTAT_00805; inosine/uridine nucleosidase: CSTAT_01085.
Adenosine => Adenine. Adenosine + H2O <=> Adenine + D-Ribose (R01245, EC 3.2.2.1). Catalysed by purine nucleosidase: CSTAT_00805.
Adenosine <=> Adenine. Adenosine + Orthophosphate <=> Adenine + alpha-D-Ribose 1-phosphate (R01561, EC 2.4.2.1). Catalysed by purine-nucleoside/S-methyl-5'-thioadenosine phosphorylase / adenosine deaminase: CSTAT_04840.
Xanthine => Xanthosine 5'-phosphate. Xanthosine 5'-phosphate + Diphosphate <=> Xanthine + 5-Phospho-alpha-D-ribose 1-diphosphate (R02142, EC 2.4.2.8). Catalysed by hypoxanthine phosphoribosyltransferase: CSTAT_11490.
Xanthosine 5'-phosphate => Xanthosine. Xanthosine 5'-phosphate + H2O <=> Xanthosine + Orthophosphate (R02719, EC 3.1.3.5). Catalysed by 5'-nucleotidase: CSTAT_06120; 5'-nucleotidase: CSTAT_04380.
Xanthosine => Xanthine. Xanthosine + H2O <=> Xanthine + D-Ribose (R02143, EC 3.2.2.1). Catalysed by purine nucleosidase: CSTAT_00805.
Urea => HCO3- + Ammonia. Urea + 2 H2O <=> HCO3- + 2 Ammonia (R13420, EC 3.5.1.5). Catalysed by urease subunit alpha: ureC (CSTAT_12080); urease subunit beta: CSTAT_12075; urease subunit gamma: CSTAT_12070.
ADP => P1,P4-Bis(5'-adenosyl)tetraphosphate. ADP + ATP <=> Orthophosphate + P1,P4-Bis(5'-adenosyl)tetraphosphate (R00126, EC 2.7.7.53). Catalysed by ATP adenylyltransferase: CSTAT_06025.
ATP => 3',5'-Cyclic AMP. ATP <=> 3',5'-Cyclic AMP + Diphosphate (R00089, EC 4.6.1.1). Catalysed by adenylate cyclase: CSTAT_01730.
Guanosine => Guanine. Guanosine + H2O <=> Guanine + D-Ribose (R01677, EC 3.2.2.1). Catalysed by purine nucleosidase: CSTAT_00805.
Guanine => GMP. GMP + Diphosphate <=> Guanine + 5-Phospho-alpha-D-ribose 1-diphosphate (R01229, EC 2.4.2.8). Catalysed by hypoxanthine phosphoribosyltransferase: CSTAT_11490.
dGTP => dGMP. dGTP + H2O <=> dGMP + Diphosphate (R01855, EC 3.6.1.-). Catalysed by XTP/dITP diphosphohydrolase: CSTAT_10720.
dGMP <=> Deoxyguanosine. dGMP + H2O <=> Deoxyguanosine + Orthophosphate (R01968, EC 3.1.3.5). Catalysed by 5'-nucleotidase: CSTAT_06120; 5'-nucleotidase: CSTAT_04380.
dGMP <=> dGDP. ATP + dGMP <=> ADP + dGDP (R02090, EC 2.7.4.8). Catalysed by guanylate kinase: CSTAT_06900.
N6-Succino-2-amino-2'-deoxyadenylate => dZMP. N6-Succino-2-amino-2'-deoxyadenylate <=> dZMP + Fumarate (R12851, EC 4.3.2.2). Catalysed by adenylosuccinate lyase: CSTAT_11200.
dZMP => dZDP. dZMP + ATP <=> dZDP + ADP (R12852, EC 2.7.4.8). Catalysed by guanylate kinase: CSTAT_06900.
dZDP => dZTP. dZDP + ATP <=> dZTP + ADP (R12853, EC 2.7.4.6). Catalysed by nucleoside-diphosphate kinase: CSTAT_10220.
dGTP => Deoxyguanosine. dGTP + H2O <=> Deoxyguanosine + Triphosphate (R01856, EC 3.1.5.1). Catalysed by dGTPase: CSTAT_04100.
GTP => Guanosine 3'-diphosphate 5'-triphosphate. ATP + GTP <=> AMP + Guanosine 3'-diphosphate 5'-triphosphate (R00429, EC 2.7.6.5). Catalysed by GTP diphosphokinase / guanosine-3',5'-bis(diphosphate) 3'-diphosphatase: CSTAT_06115.
Guanosine 3'-diphosphate 5'-triphosphate <=> Guanosine 3',5'-bis(diphosphate). Guanosine 3'-diphosphate 5'-triphosphate + H2O <=> Guanosine 3',5'-bis(diphosphate) + Orthophosphate (R03409, EC 3.6.1.11, 3.6.1.40). Catalysed by exopolyphosphatase / guanosine-5'-triphosphate,3'-diphosphate pyrophosphatase: CSTAT_08910, CSTAT_01940.
Guanosine 3',5'-bis(diphosphate) <=> GDP. Guanosine 3',5'-bis(diphosphate) + H2O <=> GDP + Diphosphate (R00336, EC 3.1.7.2). Catalysed by GTP diphosphokinase / guanosine-3',5'-bis(diphosphate) 3'-diphosphatase: CSTAT_06115.
GTP => 3',5'-Cyclic GMP. GTP <=> 3',5'-Cyclic GMP + Diphosphate (R00434, EC 4.6.1.1). Catalysed by adenylate cyclase: CSTAT_01730.
IDP <=> ITP. ATP + IDP <=> ADP + ITP (R00722, EC 2.7.4.6). Catalysed by nucleoside-diphosphate kinase: CSTAT_10220.
ITP => IMP. ITP + H2O <=> IMP + Diphosphate (R00720, EC 3.6.1.66). Catalysed by XTP/dITP diphosphohydrolase: CSTAT_10720.
alpha-D-Ribose 1-phosphate <=> D-Ribose 5-phosphate (R01057, EC 5.4.2.2). Catalysed by phosphoglucomutase: CSTAT_10895.
XTP => Xanthosine 5'-phosphate. XTP + H2O <=> Xanthosine 5'-phosphate + Diphosphate (R02720, EC 3.6.1.66). Catalysed by XTP/dITP diphosphohydrolase: CSTAT_10720.
dIDP <=> dITP. ATP + dIDP <=> ADP + dITP (R03530, EC 2.7.4.6). Catalysed by nucleoside-diphosphate kinase: CSTAT_10220.
dITP => 2'-Deoxyinosine 5'-phosphate. dITP + H2O <=> 2'-Deoxyinosine 5'-phosphate + Diphosphate (R03531, EC 3.6.1.66). Catalysed by XTP/dITP diphosphohydrolase: CSTAT_10720.
Sulfate => Adenylyl sulfate. ATP + Sulfate <=> Diphosphate + Adenylyl sulfate (R00529, EC 2.7.7.4). Catalysed by sulfate adenylyltransferase subunit 1: CSTAT_11920; sulfate adenylyltransferase subunit 2: CSTAT_11925.
Adenylyl sulfate => P1,P4-Bis(5'-adenosyl)tetraphosphate. Adenylyl sulfate + ATP <=> Sulfate + P1,P4-Bis(5'-adenosyl)tetraphosphate (R01618, EC 2.7.7.53). Catalysed by ATP adenylyltransferase: CSTAT_06025.

Name of this pathway: Purine metabolism - Corynebacterium stationis
KEGG pathway csta00230
Class: Metabolism > Nucleotide metabolism

Modules complete in this genome:
De novo purine biosynthesis, PRPP + glutamine => IMP (M00048)
Adenine ribonucleotide biosynthesis, IMP => ADP,ATP (M00049)
Guanine ribonucleotide biosynthesis, IMP => GDP,GTP (M00050)
Deoxyribonucleotide biosynthesis, ADP/GDP/CDP/UDP => dATP/dGTP/dCTP/dUTP (M00053)
PRPP biosynthesis, ribose-5P => PRPP (M00005)
